A KEGG organism pathway
Organism: Megasphaera stantonii (Prokaryotes > Bacteria > other Bacillota > Megasphaera)
Genes are placed on KEGG's reference pathway by orthology. The organism may not use every step.

[Reaction sequence 1]
1. D-Fructose 6-phosphate => D-Glucosamine 6-phosphate. L-Glutamine + D-Fructose 6-phosphate <=> L-Glutamate + D-Glucosamine 6-phosphate (R00768, EC 2.6.1.16). Catalysed by glutamine---fructose-6-phosphate transaminase (isomerizing): glmS (DKB62_03375).
2. D-Glucosamine 6-phosphate <=> alpha-D-Glucosamine 1-phosphate. alpha-D-Glucosamine 1-phosphate <=> D-Glucosamine 6-phosphate (R02060, EC 5.4.2.10). Catalysed by phosphoglucosamine mutase: DKB62_03385.
3. alpha-D-Glucosamine 1-phosphate => N-Acetyl-alpha-D-glucosamine 1-phosphate. Acetyl-CoA + alpha-D-Glucosamine 1-phosphate <=> CoA + N-Acetyl-alpha-D-glucosamine 1-phosphate (R05332, EC 2.3.1.157). Catalysed by bifunctional UDP-N-acetylglucosamine pyrophosphorylase / glucosamine-1-phosphate N-acetyltransferase: glmU (DKB62_05230).
4. N-Acetyl-alpha-D-glucosamine 1-phosphate => UDP-N-acetyl-alpha-D-glucosamine. UTP + N-Acetyl-alpha-D-glucosamine 1-phosphate <=> Diphosphate + UDP-N-acetyl-alpha-D-glucosamine (R00416, EC 2.7.7.23). Catalysed by bifunctional UDP-N-acetylglucosamine pyrophosphorylase / glucosamine-1-phosphate N-acetyltransferase: glmU.
5. UDP-N-acetyl-alpha-D-glucosamine => UDP-N-acetyl-3-(1-carboxyvinyl)-D-glucosamine. Phosphoenolpyruvate + UDP-N-acetyl-alpha-D-glucosamine <=> UDP-N-acetyl-3-(1-carboxyvinyl)-D-glucosamine + Orthophosphate (R00660, EC 2.5.1.7). Catalysed by UDP-N-acetylglucosamine 1-carboxyvinyltransferase: murA (DKB62_08740).
6. UDP-N-acetyl-3-(1-carboxyvinyl)-D-glucosamine => UDP-N-acetylmuramate. UDP-N-acetylmuramate + NAD+ <=> UDP-N-acetyl-3-(1-carboxyvinyl)-D-glucosamine + NADH + H+ (R03191, EC 1.3.1.98). Catalysed by UDP-N-acetylmuramate dehydrogenase: murB (DKB62_02560). Alternatively: UDP-N-acetylmuramate + NADP+ <=> UDP-N-acetyl-3-(1-carboxyvinyl)-D-glucosamine + NADPH + H+ (R03192, EC 1.3.1.98). Catalysed by UDP-N-acetylmuramate dehydrogenase: murB.

[Reaction sequence 2]
1. alpha-D-Glucose => alpha-D-Glucose 6-phosphate. ATP + alpha-D-Glucose <=> ADP + alpha-D-Glucose 6-phosphate (R01786, EC 2.7.1.1). Catalysed by hexokinase: DKB62_07765.
2. alpha-D-Glucose 6-phosphate <=> D-Glucose 1-phosphate. D-Glucose 1-phosphate <=> alpha-D-Glucose 6-phosphate (R00959, EC 5.4.2.2). Catalysed by phosphoglucomutase: DKB62_01840.
3. D-Glucose 1-phosphate <=> UDP-glucose. UTP + D-Glucose 1-phosphate <=> Diphosphate + UDP-glucose (R00289, EC 2.7.7.9). Catalysed by UTP--glucose-1-phosphate uridylyltransferase: galU (DKB62_02985).

[Reaction sequence 3]
1. UDP-glucose => UDP-glucuronate. UDP-glucose + H2O + 2 NAD+ <=> UDP-glucuronate + 2 NADH + 2 H+ (R00286, EC 1.1.1.22). Catalysed by UDPglucose 6-dehydrogenase: DKB62_11380.
2. UDP-glucuronate <=> UDP-D-galacturonate (R01385, EC 5.1.3.6). Catalysed by UDP-glucuronate 4-epimerase: DKB62_11385.

[Reaction sequence 4]
1. UDP-glucose <=> UDP-alpha-D-galactose (R00291, EC 5.1.3.2). Catalysed by UDP-glucose 4-epimerase: DKB62_08935, DKB62_11895, galE (DKB62_04505).
2. UDP-alpha-D-galactose <=> UDP-alpha-D-galactofuranose (R00505, EC 5.4.99.9). Catalysed by UDP-galactopyranose mutase: glf (DKB62_11255).

[Further reactions]
D-Mannose => D-Mannose 6-phosphate. ATP + D-Mannose <=> ADP + D-Mannose 6-phosphate (R01326, EC 2.7.1.1). Catalysed by hexokinase: DKB62_07765.
UDP-N-acetyl-alpha-D-glucosamine <=> UDP-N-acetyl-D-mannosamine (R00420, EC 5.1.3.14). Catalysed by UDP-N-acetylglucosamine 2-epimerase (non-hydrolysing): DKB62_01820.
N-Acetyl-D-glucosamine 6-phosphate => D-Glucosamine 6-phosphate. N-Acetyl-D-glucosamine 6-phosphate + H2O <=> D-Glucosamine 6-phosphate + Acetate (R02059, EC 3.5.1.25). Catalysed by N-acetylglucosamine-6-phosphate deacetylase: nagA (DKB62_07440).
D-Glucosamine => D-Glucosamine 6-phosphate. ATP + D-Glucosamine <=> ADP + D-Glucosamine 6-phosphate (R01961, EC 2.7.1.1). Catalysed by hexokinase: DKB62_07765.
Chitobiose => N-Acetyl-D-glucosamine. Chitobiose + H2O <=> 2 N-Acetyl-D-glucosamine (R00022, EC 3.2.1.52). Catalysed by beta-N-acetylhexosaminidase: DKB62_07445.
N-Acetylmuramic acid 6-phosphate <=> N-Acetyl-D-glucosamine 6-phosphate. (R)-Lactate + N-Acetyl-D-glucosamine 6-phosphate <=> N-Acetylmuramic acid 6-phosphate + H2O (R08555, EC 4.2.1.126). Catalysed by N-acetylmuramic acid 6-phosphate etherase: murQ (DKB62_05730).
alpha-D-Glucose 6-phosphate <=> beta-D-Fructose 6-phosphate (R02740, EC 5.3.1.9). Catalysed by glucose-6-phosphate isomerase: DKB62_04510.
alpha-D-Glucose 6-phosphate <=> D-Fructose 6-phosphate (R13199, EC 5.3.1.9). Catalysed by glucose-6-phosphate isomerase: DKB62_04510.
D-Glucose 1-phosphate <=> ADP-glucose. ATP + D-Glucose 1-phosphate <=> Diphosphate + ADP-glucose (R00948, EC 2.7.7.27). Catalysed by glucose-1-phosphate adenylyltransferase: DKB62_00025, glgD (DKB62_00030).
D-Glucose 1-phosphate <=> CDP-glucose. CTP + D-Glucose 1-phosphate <=> Diphosphate + CDP-glucose (R00956, EC 2.7.7.33). Catalysed by glucose-1-phosphate cytidylyltransferase: DKB62_11220.
UDP-L-arabinose <=> UDP-L-arabinofuranose (R09009, EC 5.4.99.9). Catalysed by UDP-galactopyranose mutase: glf.
D-Fructose => D-Fructose 6-phosphate. ATP + D-Fructose <=> ADP + D-Fructose 6-phosphate (R00760, EC 2.7.1.1). Catalysed by hexokinase: DKB62_07765.
D-Glucose => alpha-D-Glucose 6-phosphate. Protein N(pi)-phospho-L-histidine + D-Glucose <=> Protein histidine + alpha-D-Glucose 6-phosphate (R02738, EC 2.7.1.199). Catalysed by glucose PTS system EIICBA or EIICB component: DKB62_07965.

[Other genes on the map]
rfbG (DKB62_11225): CDP-glucose 4,6-dehydratase [K01709; EC 4.2.1.45]

Name of this pathway: Amino sugar and nucleotide sugar metabolism - Megasphaera stantonii
KEGG pathway meg00520
Class: Metabolism > Glycan biosynthesis and metabolism

[Modules complete in this genome]
UDP-Glc biosynthesis, Glc => UDP-Glc (M00549)
UDP-GlcNAc biosynthesis, prokaryotes, Fru-6P => UDP-GlcNAc (M00909)
UDP-MurNAc biosynthesis, Fru-6P => UDP-MurNAc (M00995)
UDP-GlcA/GalA biosynthesis, UDP-Glc => UDP-GlcA => UDP-GalA (M00999)
UDP-Galf biosynthesis, UDP-Glc => UDP-Galf (M01004)
